# Caprolactam degradation - Stenotrophomonas acidaminiphila
KEGG pathway sacz00930
Organism: Stenotrophomonas acidaminiphila (Prokaryotes > Bacteria > other Gammaproteobacteria > Stenotrophomonas)
Projected from a reference pathway through KEGG orthologs, so not all of it need apply to this organism.
Class: Metabolism > Xenobiotics biodegradation and metabolism

Reactions
- 5-Carboxy-2-pentenoyl-CoA => (3S)-3-Hydroxyadipyl-CoA. 5-Carboxy-2-pentenoyl-CoA + H2O <=> (3S)-3-Hydroxyadipyl-CoA (R06942, EC 4.2.1.17). Catalysed by 3-hydroxyacyl-CoA dehydrogenase / enoyl-CoA hydratase / 3-hydroxybutyryl-CoA epimerase: AOT14_12840.
- (3S)-3-Hydroxyadipyl-CoA => 3-Oxoadipyl-CoA. (3S)-3-Hydroxyadipyl-CoA + NAD+ <=> 3-Oxoadipyl-CoA + NADH + H+ (R06941, EC 1.1.1.35). Catalysed by 3-hydroxyacyl-CoA dehydrogenase: AOT14_01810; 3-hydroxyacyl-CoA dehydrogenase / enoyl-CoA hydratase / 3-hydroxybutyryl-CoA epimerase: AOT14_12840.
